Organism: Desulfobacter postgatei 2ac9. Proteins placed by automatic annotation (unreviewed entries).

Member: thymidylate synthase (EC 2.1.1.45). Genes: thyA (DespoDRAFT_02545, I5B4H8)
  dUMP + (6R)-5,10-methylene-5,6,7,8-tetrahydrofolate = 7,8-dihydrofolate + dTMP [RHEA:12104]

Pathway: dTTP biosynthesis (pyrimidine metabolism) in Desulfobacter postgatei 2ac9.
